Organism: Lupinus albus
Source: MapMan bin assignment (PLAZA 5.0)

Component AUG1 (2):
Lalb_Chr04g0255801, Lalb_Chr17g0341031

Accessory component GIP1 (2):
Lalb_Chr19g0128151, Lalb_Chr19g0128161

Component AUG3 (1):
Lalb_Chr19g0124251

Component AUG4 (1):
Lalb_Chr20g0113831

Component AUG5 (1):
Lalb_Chr10g0092711

Component AUG6 (2):
Lalb_Chr02g0157941, Lalb_Chr21g0317601

Component AUG7 (1):
Lalb_Chr07g0191411

Component AUG8 (3):
Lalb_Chr08g0234241, Lalb_Chr07g0179951, Lalb_Chr13g0300731

Accessory component EDE1 (2):
Lalb_Chr20g0119771, Lalb_Chr15g0088501

MapMan bin: Cytoskeleton organisation > microtubular network > microtubule Tubulin heterodimer formation > Augmin gamma-Tubulin Ring Complex recruiting complex
Identifier: 20.1.2.2
Parent bin: Cytoskeleton organisation > microtubular network > microtubule Tubulin heterodimer formation
Child terms with annotated genes: Cytoskeleton organisation > microtubular network > microtubule Tubulin heterodimer formation > Augmin gamma-Tubulin Ring Complex recruiting complex > component AUG1 (2); Cytoskeleton organisation > microtubular network > microtubule Tubulin heterodimer formation > Augmin gamma-Tubulin Ring Complex recruiting complex > accessory component GIP1 (2); Cytoskeleton organisation > microtubular network > microtubule Tubulin heterodimer formation > Augmin gamma-Tubulin Ring Complex recruiting complex > component AUG3 (1); Cytoskeleton organisation > microtubular network > microtubule Tubulin heterodimer formation > Augmin gamma-Tubulin Ring Complex recruiting complex > component AUG4 (1); Cytoskeleton organisation > microtubular network > microtubule Tubulin heterodimer formation > Augmin gamma-Tubulin Ring Complex recruiting complex > component AUG5 (1); Cytoskeleton organisation > microtubular network > microtubule Tubulin heterodimer formation > Augmin gamma-Tubulin Ring Complex recruiting complex > component AUG6 (2); Cytoskeleton organisation > microtubular network > microtubule Tubulin heterodimer formation > Augmin gamma-Tubulin Ring Complex recruiting complex > component AUG7 (1); Cytoskeleton organisation > microtubular network > microtubule Tubulin heterodimer formation > Augmin gamma-Tubulin Ring Complex recruiting complex > component AUG8 (3); Cytoskeleton organisation > microtubular network > microtubule Tubulin heterodimer formation > Augmin gamma-Tubulin Ring Complex recruiting complex > accessory component EDE1 (2)
